Organism: Paramicrobacterium agarici. Proteins placed by automatic annotation (unreviewed entries).

Sub-pathway: L-homocysteine from S-adenosyl-L-homocysteine
Step 1 of 1: adenosylhomocysteinase (EC 3.13.2.1). Genes: ahcY (ATJ78_1786, A0A2A9DW89)
  S-adenosyl-L-homocysteine + H2O = L-homocysteine + adenosine [RHEA:21708]

Pathway: L-homocysteine biosynthesis (amino-acid biosynthesis) in Paramicrobacterium agarici.
